RNA degradation - Bradyrhizobium dasycarpae
KEGG pathway bdy03018
Organism: Bradyrhizobium dasycarpae (Prokaryotes > Bacteria > Alphaproteobacteria > Bradyrhizobium)
Derived from the reference map by orthology, which does not show that the pathway is active here.
Only part of this genome's gene assignments is listed here.
Class: Genetic Information Processing > Folding, sorting and degradation

Genes
rho (ACETMP_23700): transcription termination factor Rho [K03628]
dnaK (ACETMP_23925): molecular chaperone DnaK [K04043]
groL (ACETMP_01970): chaperonin GroEL [K04077; EC 5.6.1.7]
groL (ACETMP_14300): chaperonin GroEL [K04077; EC 5.6.1.7]
groL (ACETMP_18460): chaperonin GroEL [K04077; EC 5.6.1.7]
ppk2 (ACETMP_13625): polyphosphate kinase [K22468; EC 2.7.4.34]
